Fluorobenzoate degradation - Vitreoscilla filiformis
KEGG pathway vff00364
Organism: Vitreoscilla filiformis (Prokaryotes > Bacteria > Betaproteobacteria > Vitreoscilla)
The steps and any description are KEGG's general ones. This genome's genes are matched to them by orthology.
Class: Metabolism > Xenobiotics biodegradation and metabolism

## Reactions
  5-Fluoromuconolactone => 2-Maleylacetate. 5-Fluoromuconolactone + H2O <=> 2-Maleylacetate + Hydrofluoric acid (R08120, EC 3.1.1.45). Catalysed by carboxymethylenebutenolidase: VITFI_CDS0475, VITFI_CDS3431.
  4-Fluoromuconolactone => 2-Maleylacetate. 4-Fluoromuconolactone + H2O <=> 2-Maleylacetate + Hydrofluoric acid (R08121, EC 3.1.1.45). Catalysed by carboxymethylenebutenolidase: VITFI_CDS0475, VITFI_CDS3431.
